# Glycerophospholipid metabolism - Capsicum annuum (peppers)
KEGG pathway cann00564
Organism: Capsicum annuum (peppers) (Eukaryotes > Plants > Eudicots > Nightshade family)
Projected from a reference pathway through KEGG orthologs, so not all of it need apply to this organism.
Class: Metabolism > Lipid metabolism

Phosphatidylethanolamine (PE) biosynthesis, ethanolamine => PE (module M00092, complete in this genome)
Step 1: Ethanolamine => Ethanolamine phosphate. ATP + Ethanolamine <=> ADP + Ethanolamine phosphate (R01468, EC 2.7.1.82). Catalysed by ethanolamine kinase: 107852340; choline/ethanolamine kinase: 107856026, 107859018, 107851537.
Step 2: Ethanolamine phosphate => CDP-ethanolamine. CTP + Ethanolamine phosphate <=> Diphosphate + CDP-ethanolamine (R02038, EC 2.7.7.14). Catalysed by ethanolamine-phosphate cytidylyltransferase: 107850108, 107845298.
Step 3: CDP-ethanolamine => Phosphatidylethanolamine. CDP-ethanolamine + 1,2-Diacyl-sn-glycerol <=> CMP + Phosphatidylethanolamine (R02057, EC 2.7.8.1). Catalysed by ethanolaminephosphotransferase: 107847585.

Phosphatidylcholine (PC) biosynthesis, choline => PC (module M00090, partly present)
Step 1: Choline => Choline phosphate. ATP + Choline <=> ADP + Choline phosphate (R01021, EC 2.7.1.32). Catalysed by choline/ethanolamine kinase: 107856026, 107859018, 107851537.
Step 2: Choline phosphate => CDP-choline. CTP + Choline phosphate <=> Diphosphate + CDP-choline (R01890, EC 2.7.7.15). Catalysed by choline-phosphate cytidylyltransferase: 107858892.
Step 3: CDP-choline => Phosphatidylcholine. Reaction R01321. No gene is listed for this step.

Phosphatidylethanolamine (PE) biosynthesis, PA => PS => PE (module M00093, partly present)
Step 1: Phosphatidate => CDP-diacylglycerol. CTP + Phosphatidate <=> Diphosphate + CDP-diacylglycerol (R01799, EC 2.7.7.41). Catalysed by phosphatidate cytidylyltransferase: 107878753, 107864626, 107868461, 107860797.
Step 2: CDP-diacylglycerol => Phosphatidylserine. Reaction R01800. No gene is listed for this step.
Step 3: Phosphatidylserine => Phosphatidylethanolamine. Phosphatidylserine <=> Phosphatidylethanolamine + CO2 (R02055, EC 4.1.1.65). Catalysed by phosphatidylserine decarboxylase: 107840011, 107872943.

Further reactions
* Phosphatidyl-N-methylethanolamine => Phosphatidyl-N-dimethylethanolamine. S-Adenosyl-L-methionine + Phosphatidyl-N-methylethanolamine <=> S-Adenosyl-L-homocysteine + Phosphatidyl-N-dimethylethanolamine (R03424, EC 2.1.1.71). Catalysed by phosphatidyl-N-methylethanolamine N-methyltransferase: 107876013.
* Phosphatidyl-N-dimethylethanolamine => Phosphatidylcholine. S-Adenosyl-L-methionine + Phosphatidyl-N-dimethylethanolamine <=> S-Adenosyl-L-homocysteine + Phosphatidylcholine (R01320, EC 2.1.1.71). Catalysed by phosphatidyl-N-methylethanolamine N-methyltransferase: 107876013.
* Phosphatidylcholine => Phosphatidate. Phosphatidylcholine + H2O <=> Phosphatidate + Choline (R01310, EC 3.1.4.4). Catalysed by phospholipase D1/2: 107866274, 107861953, 107852337, 107852341, 107861743, 107866834, 107847709, 107879269, 107876031, 107839653, 107842330, 107872649, 107859829, 107839907; phospholipase D3/4: 107839137.
* Phosphatidate => 1,2-Diacyl-sn-glycerol. Phosphatidate + H2O <=> 1,2-Diacyl-sn-glycerol + Orthophosphate (R02239, EC 3.1.3.4). Catalysed by phosphatidate phosphatase LPIN: 107842615, 107842944, 107867147, 107867148, 107843515; diacylglycerol diphosphate phosphatase / phosphatidate phosphatase: 107872465, 107856742, 107856750, 107856751, 107860088.
* 1,2-Diacyl-sn-glycerol => Phosphatidate. ATP + 1,2-Diacyl-sn-glycerol <=> ADP + Phosphatidate (R02240, EC 2.7.1.107). Catalysed by diacylglycerol kinase (ATP): 107855115, 107877514, 107857605, 107856789, 107862289, 107845505, 107851383.
* Phosphatidylcholine => Choline phosphate + 1,2-Diacyl-sn-glycerol. Phosphatidylcholine + H2O <=> 1,2-Diacyl-sn-glycerol + Choline phosphate (R01312, EC 3.1.4.3). Catalysed by phospholipase C: 107875252, 107863938, 124897132.
* Phosphatidylcholine => 1-Acyl-sn-glycero-3-phosphocholine. Phosphatidylcholine + H2O <=> 1-Acyl-sn-glycero-3-phosphocholine + Fatty acid (R01315, EC 3.1.1.4). Catalysed by secretory phospholipase A2: 107877999; TAG lipase / steryl ester hydrolase / phospholipase A2 / LPA acyltransferase: 107843863, 107843908.
* 1-Acyl-sn-glycero-3-phosphocholine => Phosphatidylcholine. Acyl-CoA + 1-Acyl-sn-glycero-3-phosphocholine <=> CoA + Phosphatidylcholine (R01318, EC 2.3.1.23). Catalysed by lysophosphatidylcholine acyltransferase / lyso-PAF acetyltransferase: 107867038, 107872567; lysophospholipid acyltransferase: 107865980, 107849715.
* Phosphatidylcholine => 2-Acyl-sn-glycero-3-phosphocholine. Phosphatidylcholine + H2O <=> 2-Acyl-sn-glycero-3-phosphocholine + Fatty acid (R01316, EC 3.1.1.32). Catalysed by phospholipase A1: 107872153, 107872154, 107860688; phospholipase A1: 107850651, 107858943.
* sn-Glycero-3-phosphocholine => sn-Glycerol 3-phosphate + Choline. sn-Glycero-3-phosphocholine + H2O <=> Choline + sn-Glycerol 3-phosphate (R01030, EC 3.1.4.46). Catalysed by glycerophosphoryl diester phosphodiesterase: 107855440; glycerophosphodiester phosphodiesterase: 107860821.
* sn-Glycerol 3-phosphate <=> Glycerone phosphate. sn-Glycerol 3-phosphate + NAD+ <=> Glycerone phosphate + NADH + H+ (R00842, EC 1.1.1.8). Catalysed by glycerol-3-phosphate dehydrogenase (NAD+): 107854912, 107870033, 107858830, 107873315.
* 1-Acyl-sn-glycerol 3-phosphate => Phosphatidate. Phosphatidate + CoA <=> 1-Acyl-sn-glycerol 3-phosphate + Acyl-CoA (R02241, EC 2.3.1.51). Catalysed by 1-acyl-sn-glycerol-3-phosphate acyltransferase: 107877611; lysocardiolipin and lysophospholipid acyltransferase: 107867060, 107840389; lysophospholipid acyltransferase: 107865980, 107849715; lysophosphatidic acid acyltransferase / lysophosphatidylinositol acyltransferase: 107863748, 107847786, 107843925; TAG lipase / steryl ester hydrolase / phospholipase A2 / LPA acyltransferase: 107843863, 107843908.
* sn-Glycerol 3-phosphate <=> Glycerone phosphate. sn-Glycerol 3-phosphate + FAD <=> Glycerone phosphate + FADH2 (R00848, EC 1.1.5.3). Catalysed by glycerol-3-phosphate dehydrogenase: 107850902.
* sn-Glycerol 3-phosphate => 1-Acyl-sn-glycerol 3-phosphate. sn-Glycerol 3-phosphate + Acyl-CoA <=> 1-Acyl-sn-glycerol 3-phosphate + CoA (R00851, EC 2.3.1.15). Catalysed by glycerol-3-phosphate O-acyltransferase: 107871044; glycerol-3-phosphate O-acyltransferase 3/4: 107855326, 107840627; glycerol-3-phosphate acyltransferase: 107839197, 107872293, 107842762, 107878499.
* CDP-glycerol => sn-Glycerol 3-phosphate. CDP-glycerol + H2O <=> CMP + sn-Glycerol 3-phosphate (R00855, EC 3.6.1.16). Catalysed by manganese-dependent ADP-ribose/CDP-alcohol diphosphatase: 107862601.
* Acyl-CoA + sn-Glycerol 3-phosphate => 2-Acyl-sn-glycerol 3-phosphate. sn-Glycerol 3-phosphate + Acyl-CoA <=> 2-Acyl-sn-glycerol 3-phosphate + CoA (R06872, EC 2.3.1.198). Catalysed by glycerol-3-phosphate acyltransferase: 107839197, 107872293, 107842762, 107878499.
* Phosphatidylserine => 2-Acyl-sn-glycero-3-phosphoserine. Phosphatidylserine + H2O <=> 2-Acyl-sn-glycero-3-phosphoserine + Fatty acid (R04034, EC 3.1.1.32). Catalysed by phospholipase A1: 107872153, 107872154, 107860688; phospholipase A1: 107850651, 107858943.
* 2-Acyl-sn-glycero-3-phosphocholine => sn-Glycero-3-phosphocholine. 2-Acyl-sn-glycero-3-phosphocholine + H2O <=> sn-Glycero-3-phosphocholine + Fatty acid (R02747, EC 3.1.1.5). Catalysed by lysophospholipase II: 107839030, 107841756, 107876040.
* Phosphatidylethanolamine => Phosphatidate. Phosphatidylethanolamine + H2O <=> Ethanolamine + Phosphatidate (R02051, EC 3.1.4.4). Catalysed by phospholipase D1/2: 107866274, 107861953, 107852337, 107852341, 107861743, 107866834, 107847709, 107879269, 107876031, 107839653, 107842330, 107872649, 107859829, 107839907; phospholipase D3/4: 107839137.
* Phosphatidylethanolamine => Ethanolamine phosphate + 1,2-Diacyl-sn-glycerol. Phosphatidylethanolamine + H2O <=> 1,2-Diacyl-sn-glycerol + Ethanolamine phosphate (R02052, EC 3.1.4.3). Catalysed by phospholipase C: 107875252, 107863938, 124897132.
* Ethanolamine phosphate => N-Methylethanolamine phosphate. S-Adenosyl-L-methionine + Ethanolamine phosphate <=> S-Adenosyl-L-homocysteine + N-Methylethanolamine phosphate (R02037, EC 2.1.1.103). Catalysed by phosphoethanolamine N-methyltransferase: 107855422, 107855425, 107854150, 107851484.
* N-Methylethanolamine phosphate => Phosphodimethylethanolamine. S-Adenosyl-L-methionine + N-Methylethanolamine phosphate <=> S-Adenosyl-L-homocysteine + Phosphodimethylethanolamine (R06868, EC 2.1.1.103). Catalysed by phosphoethanolamine N-methyltransferase: 107855422, 107855425, 107854150, 107851484.
* Phosphodimethylethanolamine => Choline phosphate. S-Adenosyl-L-methionine + Phosphodimethylethanolamine <=> S-Adenosyl-L-homocysteine + Choline phosphate (R06869, EC 2.1.1.103). Catalysed by phosphoethanolamine N-methyltransferase: 107855422, 107855425, 107854150, 107851484.
* Phosphatidylethanolamine => 1-Acyl-sn-glycero-3-phosphoethanolamine. Phosphatidylethanolamine + H2O <=> 1-Acyl-sn-glycero-3-phosphoethanolamine + Fatty acid (R02053, EC 3.1.1.4). Catalysed by secretory phospholipase A2: 107877999; TAG lipase / steryl ester hydrolase / phospholipase A2 / LPA acyltransferase: 107843863, 107843908.
* sn-Glycero-3-phosphoethanolamine => Ethanolamine + sn-Glycerol 3-phosphate. sn-Glycero-3-phosphoethanolamine + H2O <=> Ethanolamine + sn-Glycerol 3-phosphate (R01470, EC 3.1.4.46). Catalysed by glycerophosphoryl diester phosphodiesterase: 107855440; glycerophosphodiester phosphodiesterase: 107860821.
* 1-Acyl-sn-glycero-3-phosphoethanolamine => Phosphatidylethanolamine. Phosphatidylethanolamine + CoA <=> 1-Acyl-sn-glycero-3-phosphoethanolamine + Acyl-CoA (R04480, EC 2.3.1.23). Catalysed by lysophospholipid acyltransferase: 107865980, 107849715.
* Phosphatidylethanolamine => 2-Acyl-sn-glycero-3-phosphoethanolamine. Phosphatidylethanolamine + H2O <=> 2-Acyl-sn-glycero-3-phosphoethanolamine + Fatty acid (R02054, EC 3.1.1.32). Catalysed by phospholipase A1: 107872153, 107872154, 107860688; phospholipase A1: 107850651, 107858943.
* 2-Acyl-sn-glycero-3-phosphoethanolamine => sn-Glycero-3-phosphoethanolamine. 2-Acyl-sn-glycero-3-phosphoethanolamine + H2O <=> Fatty acid + sn-Glycero-3-phosphoethanolamine (R03417, EC 3.1.1.5). Catalysed by lysophospholipase II: 107839030, 107841756, 107876040.
* Phosphatidylethanolamine => Phosphatidylserine. Phosphatidylethanolamine + L-Serine <=> Phosphatidylserine + Ethanolamine (R07376, EC 2.7.8.29). Catalysed by phosphatidylserine synthase 2: 107854102, 107870662.
* CDP-diacylglycerol => Phosphatidylglycerophosphate. CDP-diacylglycerol + sn-Glycerol 3-phosphate <=> CMP + Phosphatidylglycerophosphate (R01801, EC 2.7.8.5). Catalysed by CDP-diacylglycerol---glycerol-3-phosphate 3-phosphatidyltransferase: 107870332, 107850570.
* Phosphatidylglycerophosphate => Phosphatidylglycerol. Phosphatidylglycerophosphate + H2O <=> Phosphatidylglycerol + Orthophosphate (R02029, EC 3.1.3.27). Catalysed by phosphatidylglycerophosphatase: 107864986, 107878481, 107842339.
* Phosphatidylglycerol => 1,2-Diacyl-sn-glycerol + 1,2-Diacyl-sn-glycerol. Phosphatidylglycerol + H2O <=> 1,2-Diacyl-sn-glycerol + sn-Glycerol 3-phosphate (R02027, EC 3.1.4.3). Catalysed by phospholipase C: 107875252, 107863938, 124897132.
* CDP-diacylglycerol + Phosphatidylglycerol => Cardiolipin. Phosphatidylglycerol + CDP-diacylglycerol <=> Cardiolipin + CMP (R02030, EC 2.7.8.41). Catalysed by cardiolipin synthase (CMP-forming): 107845658.
* Monolysocardiolipin => Cardiolipin. Acyl-CoA + Monolysocardiolipin <=> CoA + Cardiolipin (R09037, EC 2.3.1.-). Catalysed by monolysocardiolipin acyltransferase: 107858880, 107839618; lysocardiolipin and lysophospholipid acyltransferase: 107867060, 107840389.
* CDP-diacylglycerol => 1-Phosphatidyl-D-myo-inositol. CDP-diacylglycerol + myo-Inositol <=> CMP + 1-Phosphatidyl-D-myo-inositol (R01802, EC 2.7.8.11). Catalysed by CDP-diacylglycerol--inositol 3-phosphatidyltransferase: 107852074.
* 1-Acylglycerophosphoinositol => 1-Phosphatidyl-D-myo-inositol. Acyl-CoA + 1-Acylglycerophosphoinositol <=> CoA + 1-Phosphatidyl-D-myo-inositol (R09034, EC 2.3.1.-). Catalysed by lysocardiolipin and lysophospholipid acyltransferase: 107867060, 107840389; lysophospholipid acyltransferase: 107865980, 107849715; lysophosphatidic acid acyltransferase / lysophosphatidylinositol acyltransferase: 107863748, 107847786, 107843925.
* 1-Acyl-sn-glycero-3-phosphoserine => Phosphatidylserine. Acyl-CoA + 1-Acyl-sn-glycero-3-phosphoserine <=> CoA + Phosphatidylserine (R09035, EC 2.3.1.-). Catalysed by lysophospholipid acyltransferase: 107865980, 107849715.
* 1-Acyl-sn-glycero-3-phosphoglycerol => Phosphatidylglycerol. Acyl-CoA + 1-Acyl-sn-glycero-3-phosphoglycerol <=> CoA + Phosphatidylglycerol (R09036, EC 2.3.1.-). Catalysed by lysophosphatidylcholine acyltransferase / lyso-PAF acetyltransferase: 107867038, 107872567; lysocardiolipin and lysophospholipid acyltransferase: 107867060, 107840389; lysophospholipid acyltransferase: 107865980, 107849715.
* L-Serine => Ethanolamine. L-Serine <=> Ethanolamine + CO2 (R12757, EC 4.1.1.-). Catalysed by serine decarboxylase: 107867681.

Modules complete in this genome
* Phosphatidylethanolamine (PE) biosynthesis, ethanolamine => PE (M00092)
